Fatty acid biosynthesis in Aspergillus clavatus NRRL 1

Class: Lipid metabolism. Proteins placed by automatic annotation (unreviewed entries).

Member: very-long-chain (3R)-3-hydroxyacyl-CoA dehydratase (EC 4.2.1.134). Genes: ACLA_049480 (A1CHX1)
  a very-long-chain (3R)-3-hydroxyacyl-CoA = a very-long-chain (2E)-enoyl-CoA + H2O [RHEA:45812]
